One subsystem of Gut microbiome atlas model msp_0550, a genome-scale metabolic model of unclassified Lachnospiraceae (metagenomic species pangenome msp_0550): 3 reactions.
The model file names no subsystems; reactions are grouped by the subsystem or pathway that their identifiers have in BiGG, VMH, KEGG or MetaCyc, so a group may be only a fragment of its pathway.

- L-Alanine <-> D-Alanine in the cytosol. L-Alanine racemase (EC 5.1.1.1), no gene assigned.
- 2-Oxoglutarate + D-Alanine <-> Pyruvate + D-Glutamate in the cytosol. D-Alanine:2-oxoglutarate aminotransferase (EC 2.6.1.21), no gene assigned.
- ATP + 2 D-Alanine -> ADP + Phosphate + H+ + Ala-Ala in the cytosol. D-AlanineD-Alanine ligase (ADP-forming) (EC 6.3.2.4), no gene assigned.

Subsystem: D-Alanine metabolism